# Protein modification > phosphorylation > CAMK protein kinase superfamily > protein kinase (PEPRK)

Organism: Utricularia gibba
Source: MapMan bin assignment (PLAZA 5.0)

Genes assigned to this bin (1):
- unitig_60.g25543

Identifier: 18.4.5.6
Parent bin: Protein modification > phosphorylation > CAMK protein kinase superfamily
